Carbohydrate-active enzymes of one genome, by CAZy family (locus or protein name [GenBank protein]).
Glycoside Hydrolases (GH) in 32 proteins; GlycosylTransferases (GT) in 51 proteins; Carbohydrate Esterases (CE) in 2 proteins; Carbohydrate-Binding Modules (CBM) in 10 proteins

GH3 (2): FY550_07205 (NagZ) [QEL10937.1]; FY550_01540 (BglX) [QEL09943.1]
GH13 (5): FY550_15385 [QEL12384.1]; FY550_12335 [QEL11846.1]; FY550_12350 (TreY) [QEL11849.1]; FY550_12000 [QEL11789.1]; FY550_12330 (TreS) [QEL11845.1]
GH15 (1): FY550_15930 [QEL12481.1]
GH23 (3): FY550_07625 [QEL11008.1]; FY550_06345 [QEL12766.1]; FY550_04715 (MltF) [QEL12724.1]
GH23+CBM50+CBM50 (1): FY550_07905 [QEL11060.1]
GH24 (3): FY550_14485 [QEL12221.1]; FY550_06805 [QEL10863.1]; FY550_01840 [QEL09997.1]
GH37 (2): FY550_00470 (TreA) [QEL09749.1]; FY550_13650 (TreF) [QEL12076.1]
GH43+CBM91 (1): FY550_02035 [QEL10031.1]
GH51 (1): FY550_16130 [QEL12516.1]
GH73 (1): FY550_08715 (FlgJ) [QEL11211.1]
GH77 (1): FY550_12355 (MalQ) [QEL11850.1]
GH103 (1): FY550_07110 (MltB) [QEL12776.1]
GH104 (1): FY550_09380 [QEL11328.1]
GH186 (2): FY550_09670 [QEL11380.1]; FY550_06270 [QEL12764.1]
GHnc (3): FY550_06360 [QEL10778.1]; FY550_07415 (MltG) [QEL10973.1]; FY550_07115 [QEL10919.1]
GT1 (3): FY550_12045 (fragment) [QEL11797.1]; FY550_04020 [QEL10388.1]; FY550_12040 (fragment) [QEL11796.1]
GT2 (15): FY550_03220 [QEL10244.1]; FY550_08905 [QEL11244.1]; FY550_02455 [QEL10101.1]; FY550_14910 [QEL12295.1]; FY550_11095 [QEL11623.1]; FY550_02225 [QEL10061.1]; FY550_15520 [QEL12409.1]; FY550_03180 [QEL10236.1]; FY550_08910 [QEL11245.1]; FY550_00160 [QEL09693.1]; FY550_15500 [QEL12406.1]; FY550_12505 [QEL11875.1]; FY550_06275 (MdoH) [QEL10764.1]; FY550_08880 [QEL11239.1]; FY550_06955 [QEL10893.1]
GT4 (17): FY550_08550 [QEL11180.1]; FY550_08885 [QEL11240.1]; FY550_03215 [QEL10243.1]; FY550_03785 [QEL10345.1]; FY550_14915 [QEL12296.1]; FY550_12050 [QEL11798.1]; FY550_08895 [QEL11242.1]; FY550_03235 [QEL10247.1]; FY550_09515 [QEL12809.1]; FY550_08440 [QEL12795.1]; FY550_08540 [QEL11178.1]; FY550_09175 [QEL11293.1]; FY550_08890 [QEL11241.1]; FY550_03230 [QEL10246.1]; FY550_00155 [QEL12639.1]; FY550_03225 [QEL10245.1]; FY550_05990 [QEL12753.1]
GT5 (1): FY550_12370 (GlgA) [QEL11852.1]
GT9 (2): FY550_00175 [QEL09696.1]; FY550_00145 (WaaF) [QEL09691.1]
GT19 (1): FY550_13015 (LpxB) [QEL11966.1]
GT20 (1): FY550_08335 [QEL12793.1]
GT28 (1): FY550_09915 (MurG) [QEL11423.1]
GT30 (1): FY550_00185 [QEL12640.1]
GT35 (1): FY550_11670 [QEL11732.1]
GT41 (1): FY550_08610 [QEL11191.1]
GT51 (2): FY550_12835 [QEL11933.1]; FY550_05415 (MtgA) [QEL10624.1]
GT81 (1): FY550_12005 [QEL11790.1]
GT119 (2): FY550_09920 (FtsW) [QEL11424.1]; FY550_07105 (RodA) [QEL10918.1]
GT121 (1): FY550_12075 [QEL11803.1]
GTnc (1): FY550_12080 [QEL11804.1]
CE9 (1): FY550_06010 (NagA) [QEL10722.1]
CE11 (1): FY550_09890 [QEL11419.1]
CBM48+GH13 (4): FY550_12325 (GlgB) [QEL11844.1]; FY550_12365 (GlgB) [QEL11851.1]; FY550_12360 (TreZ) [QEL12862.1]; FY550_12340 (GlgX) [QEL11847.1]
CBM50 (3): FY550_09170 [QEL11292.1]; FY550_11220 [QEL11647.1]; FY550_12150 [QEL12855.1]
CBM50+CBM50 (1): FY550_08435 [QEL11159.1]

The entry described above is Kushneria phosphatilytica YCWA18.